Fatty acid degradation in Tetrapisispora phaffii
Subsystem of ecModel_batch_curated (Yeast-Species-GEMs, ec_Tetrapisispora_phaffii_GEM), a genome-scale metabolic model of Tetrapisispora phaffii. It holds 132 reactions and 14 genes.

1. acetyl-CoA C-acyltransferase (palmitoyl-CoA), EC 2.3.1.16
   3-oxooctadecanoyl-CoA + CoA => acetyl-CoA + palmitoyl-CoA  (peroxisome)
   Genes: G8BT80_TETPH

2. acyl-CoA oxidase (hexadecanoyl-CoA), EC 1.3.3.6
   oxygen + palmitoyl-CoA => hexadec-2-enoyl-CoA + hydrogen peroxide  (peroxisome)
   Genes: G8BP25_TETPH

3. fatty-acid--CoA ligase (hexadecanoate) (reversible), EC 6.2.1.3
   AMP + diphosphate + palmitoyl-CoA => ATP + CoA + palmitate  (peroxisome)
   Genes: G8BRD4_TETPH

4. fatty-acid--CoA ligase (hexadecanoate), EC 6.2.1.3
   ATP + CoA + palmitate => AMP + diphosphate + palmitoyl-CoA  (peroxisome)
   Genes: G8BRD4_TETPH

5. acetyl-CoA C-acyltransferase (tetracosanoyl-CoA), EC 2.3.1.16
   3-oxohexacosanoyl-CoA + CoA => acetyl-CoA + tetracosanoyl-CoA  (peroxisome)
   Genes: G8BT80_TETPH

6. acyl-CoA oxidase (tetracosanoyl-CoA), EC 1.3.3.6
   oxygen + tetracosanoyl-CoA => hydrogen peroxide + trans-tetracos-2-enoyl-CoA  (peroxisome)
   Genes: G8BP25_TETPH

7. acetyl-CoA C-acyltransferase (myristoyl-CoA), EC 2.3.1.16
   3-oxopalmitoyl-CoA + CoA => acetyl-CoA + myristoyl-CoA  (peroxisome)
   Genes: G8BT80_TETPH

8. acyl-CoA oxidase (tetradecanoyl-CoA), EC 1.3.3.6
   myristoyl-CoA + oxygen => hydrogen peroxide + trans-tetradec-2-enoyl-CoA  (peroxisome)
   Genes: G8BP25_TETPH

9. fatty-acid--CoA ligase (tetradecanoate) (reversible), EC 6.2.1.3
   AMP + diphosphate + myristoyl-CoA => ATP + CoA + myristate  (peroxisome)
   Genes: G8BRD4_TETPH

10. fatty-acid--CoA ligase (tetradecanoate), EC 6.2.1.3
   ATP + CoA + myristate => AMP + diphosphate + myristoyl-CoA  (peroxisome)
   Genes: G8BRD4_TETPH

11. acetyl-CoA C-acyltransferase (lauroyl-CoA), EC 2.3.1.16
   3-oxotetradecanoyl-CoA + CoA => acetyl-CoA + lauroyl-CoA  (peroxisome)
   Genes: G8BT80_TETPH

12. acyl-CoA oxidase (dodecanoyl-CoA), EC 1.3.3.6
   lauroyl-CoA + oxygen => hydrogen peroxide + trans-dodec-2-enoyl-CoA  (peroxisome)
   Genes: G8BP25_TETPH

13. fatty-acid--CoA ligase (dodecanoate) (reversible), EC 6.2.1.3
   AMP + diphosphate + lauroyl-CoA => ATP + CoA + laurate  (peroxisome)
   Genes: G8BRD4_TETPH

14. fatty-acid--CoA ligase (dodecanoate), EC 6.2.1.3
   ATP + CoA + laurate => AMP + diphosphate + lauroyl-CoA  (peroxisome)
   Genes: G8BRD4_TETPH

15. acetyl-CoA C-acyltransferase (octanoyl-CoA), EC 2.3.1.16
   3-oxodecanoyl-CoA + CoA => acetyl-CoA + octanoyl-CoA  (peroxisome)
   Genes: G8BT80_TETPH

16. acyl-CoA oxidase (octanoyl-CoA), EC 1.3.3.6
   octanoyl-CoA + oxygen => hydrogen peroxide + trans-oct-2-enoyl-CoA  (peroxisome)
   Genes: G8BP25_TETPH

17. fatty-acid--CoA ligase (octanoate) (reversible), EC 6.2.1.3
   AMP + diphosphate + octanoyl-CoA => ATP + CoA + octanoate  (peroxisome)
   Genes: G8BRD4_TETPH

18. fatty-acid--CoA ligase (octanoate), EC 6.2.1.3
   ATP + CoA + octanoate => AMP + diphosphate + octanoyl-CoA  (peroxisome)
   Genes: G8BRD4_TETPH

19. acetyl-CoA C-acyltransferase (decanoyl-CoA), EC 2.3.1.16
   3-oxolauroyl-CoA + CoA => acetyl-CoA + decanoyl-CoA  (peroxisome)
   Genes: G8BT80_TETPH

20. acyl-CoA oxidase (decanoyl-CoA), EC 1.3.3.6
   decanoyl-CoA + oxygen => hydrogen peroxide + trans-dec-2-enoyl-CoA  (peroxisome)
   Genes: G8BP25_TETPH

21. fatty-acid--CoA ligase (decanoate) (reversible), EC 6.2.1.3
   AMP + decanoyl-CoA + diphosphate => ATP + CoA + decanoate  (peroxisome)
   Genes: G8BRD4_TETPH

22. fatty-acid--CoA ligase (decanoate), EC 6.2.1.3
   ATP + CoA + decanoate => AMP + decanoyl-CoA + diphosphate  (peroxisome)
   Genes: G8BRD4_TETPH

23. acyl-CoA oxidase (hexacosanoyl-CoA), EC 1.3.3.6
   hexacosanoyl-CoA + oxygen => hydrogen peroxide + trans-hexacos-2-enoyl-CoA  (peroxisome)
   Genes: G8BP25_TETPH

24. mitochondrial alcohol dehydrogenase, EC 1.1.1.1
   acetaldehyde + H+ + NADH => ethanol + NAD  (mitochondrion)
   Genes: G8BW83_TETPH or G8C0D3_TETPH

25. aldehyde dehydrogenase (2-methylbutanol, NAD), EC 1.1.1.1
   2-methylbutanal + H+ + NADH => 2-methylbutanol + NAD  (mitochondrion)
   Genes: G8BW83_TETPH or G8C0D3_TETPH

26. aldehyde dehydrogenase (2-phenylethanol, NAD), EC 1.1.1.1
   H+ + NADH + phenylacetaldehyde => 2-phenylethanol + NAD  (mitochondrion)
   Genes: G8BW83_TETPH or G8C0D3_TETPH

27. aldehyde dehydrogenase (acetylaldehyde, NAD), EC 1.2.1.5
   acetaldehyde + H2O + NAD => acetate + 2 H+ + NADH  (mitochondrion)
   Genes: G8C0X1_TETPH

28. aldehyde dehydrogenase (acetylaldehyde, NADP), EC 1.2.1.5
   acetaldehyde + H2O + NADP(+) => acetate + 2 H+ + NADPH  (mitochondrion)
   Genes: G8C0X1_TETPH

29. aldehyde dehydrogenase (indole-3-acetaldehyde, NAD), EC 1.2.1.5
   H2O + indol-3-ylacetaldehyde + NAD => 2 H+ + indole-3-acetate + NADH  (mitochondrion)
   Genes: G8C0X1_TETPH

30. aldehyde dehydrogenase (indole-3-acetaldehyde, NADP), EC 1.2.1.5
   H2O + indol-3-ylacetaldehyde + NADP(+) => 2 H+ + indole-3-acetate + NADPH  (mitochondrion)
   Genes: G8C0X1_TETPH

31. aldehyde dehydrogenase (isoamyl alcohol, NAD), EC 1.1.1.1
   3-methylbutanal + H+ + NADH => isoamylol + NAD  (mitochondrion)
   Genes: G8BW83_TETPH or G8C0D3_TETPH

32. aldehyde dehydrogenase (isobutyl alcohol, NAD), EC 1.1.1.1
   H+ + isobutyraldehyde + NADH => isobutanol + NAD  (mitochondrion)
   Genes: G8BW83_TETPH or G8C0D3_TETPH

33. aldehyde dehydrogenase (tryptophol, NAD), EC 1.1.1.1
   H+ + indol-3-ylacetaldehyde + NADH => NAD + tryptophol  (mitochondrion)
   Genes: G8BW83_TETPH or G8C0D3_TETPH

34. Aminobutyraldehyde dehydrogenase, EC 1.2.1.5
   4-aminobutanal + H2O + NAD => gamma-aminobutyrate + 2 H+ + NADH  (mitochondrion)
   Genes: G8C0X1_TETPH

35. N-formyltyrosine oxidase, EC 1.14.14.-
   H+ + 2 N-formyl-L-tyrosine + NADPH => N,N'-diformyldityrosine + NADP(+)  (cytoplasm)
   Genes: G8BTS5_TETPH and G8BTS4_TETPH

36. aldehyde dehydrogenase (acetaldehyde, NADP), EC 1.2.1.4
   acetaldehyde + H2O + NADP(+) => acetate + 2 H+ + NADPH  (cytoplasm)
   Genes: G8C0X1_TETPH

37. aldehyde dehydrogenase (indole-3-acetaldehyde, NADP), EC 1.2.1.4
   H2O + indol-3-ylacetaldehyde + NADP(+) => 2 H+ + indole-3-acetate + NADPH  (cytoplasm)
   Genes: G8C0X1_TETPH

38. phytoceramidase, EC 1.14.14.-
   cerotic acid + phytosphingosine => ceramide-2 (C26)  (endoplasmic reticulum)
   Genes: G8BTS5_TETPH

39. acetyl-CoA C-acyltransferase (acetyl-CoA), EC 2.3.1.16
   CoA + acetoacetyl-CoA => 2 acetyl-CoA  (peroxisome)
   Genes: G8BT80_TETPH

40. acetyl-CoA C-acyltransferase (butanoyl-CoA), EC 2.3.1.16
   CoA + 3-oxohexanoyl-CoA => acetyl-CoA + butanoyl-CoA  (peroxisome)
   Genes: G8BT80_TETPH

41. acyl-CoA oxidase (butanoyl-CoA), EC 1.3.3.6
   oxygen + butanoyl-CoA => hydrogen peroxide + but-2-enoyl-CoA  (peroxisome)
   Genes: G8BP25_TETPH

42. acetyl-CoA C-acyltransferase (hexanoyl-CoA), EC 2.3.1.16
   CoA + 3-oxooctanoyl-CoA => acetyl-CoA + hexanoyl-CoA  (peroxisome)
   Genes: G8BT80_TETPH

43. acyl-CoA oxidase (hexanoyl-CoA), EC 1.3.3.6
   oxygen + hexanoyl-CoA => hydrogen peroxide + trans-hex-2-enoyl-CoA  (peroxisome)
   Genes: G8BP25_TETPH

44. acetyl-CoA C-acyltransferase (stearoyl-CoA), EC 2.3.1.16
   CoA + 3-oxoicosanoyl-CoA => acetyl-CoA + stearoyl-CoA  (peroxisome)
   Genes: G8BT80_TETPH

45. acyl-CoA oxidase (octadecanoyl-CoA), EC 1.3.3.6
   oxygen + stearoyl-CoA => hydrogen peroxide + trans-octadec-2-enoyl-CoA  (peroxisome)
   Genes: G8BP25_TETPH

46. fatty-acid--CoA ligase (octadecanoate), peroxisome (reversible), EC 6.2.1.3
   AMP + diphosphate + stearoyl-CoA => ATP + CoA + stearate  (peroxisome)
   Genes: G8BRD4_TETPH

47. fatty-acid--CoA ligase (octadecanoate), peroxisome, EC 6.2.1.3
   ATP + CoA + stearate => AMP + diphosphate + stearoyl-CoA  (peroxisome)
   Genes: G8BRD4_TETPH

48. acetyl-CoA C-acyltransferase (icosanoyl-CoA), EC 2.3.1.16
   CoA + 3-oxodocosanoyl-CoA => acetyl-CoA + icosanoyl-CoA  (peroxisome)
   Genes: G8BT80_TETPH

49. acyl-CoA oxidase (icosanoyl-CoA), EC 1.3.3.6
   oxygen + icosanoyl-CoA => hydrogen peroxide + trans-icos-2-enoyl-CoA  (peroxisome)
   Genes: G8BP25_TETPH

50. acetyl-CoA C-acyltransferase (docosanoyl-CoA), EC 2.3.1.16
   CoA + 3-oxotetracosanoyl-CoA => acetyl-CoA + docosanoyl-CoA  (peroxisome)
   Genes: G8BT80_TETPH

51. acyl-CoA oxidase (docosanoyl-CoA), EC 1.3.3.6
   oxygen + docosanoyl-CoA => hydrogen peroxide + trans-docos-2-enoyl-CoA  (peroxisome)
   Genes: G8BP25_TETPH

52. acetyl-CoA C-acyltransferase (cis-tetradec-7-enoyl-CoA), EC 2.3.1.16
   CoA + 3-oxo-cis-hexadec-9-enoyl-CoA => acetyl-CoA + cis-tetradec-7-enoyl-CoA  (peroxisome)
   Genes: G8BT80_TETPH

53. acyl-CoA oxidase (cis-tetradec-7-enoyl-CoA), EC 1.3.3.6
   oxygen + cis-tetradec-7-enoyl-CoA => hydrogen peroxide + trans-2,cis-7-tetradecadienoyl-CoA  (peroxisome)
   Genes: G8BP25_TETPH

54. acetyl-CoA C-acyltransferase (cis-dodec-5-enoyl-CoA), EC 2.3.1.16
   CoA + 3-oxo-cis-tetradec-7-enoyl-CoA => acetyl-CoA + cis-dodec-5-enoyl-CoA  (peroxisome)
   Genes: G8BT80_TETPH

55. acyl-CoA oxidase (cis-dodec-5-enoyl-CoA), EC 1.3.3.6
   oxygen + cis-dodec-5-enoyl-CoA => hydrogen peroxide + trans-2,cis-5-dodecadienoyl-CoA  (peroxisome)
   Genes: G8BP25_TETPH

56. delta3,delta2-enoyl-CoA isomerase (trans-2,cis-5-dodecadienoyl-CoA), EC 5.3.3.8
   trans-2,cis-5-dodecadienoyl-CoA => trans-3,cis-5-dodecadienoyl-CoA  (peroxisome)
   Genes: G8BUF8_TETPH or G8BUG1_TETPH

57. acetyl-CoA C-acyltransferase (cis-dec-3-enoyl-CoA), EC 2.3.1.16
   CoA + 3-oxo-cis-dodec-5-enoyl-CoA => acetyl-CoA + cis-dec-3-enoyl-CoA  (peroxisome)
   Genes: G8BT80_TETPH

58. delta3,delta2-enoyl-CoA isomerase (cis-dec-3-enoyl-CoA), EC 5.3.3.8
   cis-dec-3-enoyl-CoA => trans-dec-2-enoyl-CoA  (peroxisome)
   Genes: G8BUF8_TETPH or G8BUG1_TETPH

59. acetyl-CoA C-acyltransferase (cis-hexadec-7-enoyl-CoA), EC 2.3.1.16
   CoA + 3-oxo-cis-octadec-9-enoyl-CoA => acetyl-CoA + cis-hexadec-7-enoyl-CoA  (peroxisome)
   Genes: G8BT80_TETPH

60. acyl-CoA oxidase (cis-hexadec-7-enoyl-CoA), EC 1.3.3.6
   oxygen + cis-hexadec-7-enoyl-CoA => hydrogen peroxide + trans-2,cis-7-hexadecadienoyl-CoA  (peroxisome)
   Genes: G8BP25_TETPH

61. acetyl-CoA C-acyltransferase (cis-tetradec-5-enoyl-CoA), EC 2.3.1.16
   CoA + 3-oxo-cis-hexadec-7-enoyl-CoA => acetyl-CoA + cis-tetradec-5-enoyl-CoA  (peroxisome)
   Genes: G8BT80_TETPH

62. acyl-CoA oxidase (cis-tetradec-5-enoyl-CoA), EC 1.3.3.6
   oxygen + cis-tetradec-5-enoyl-CoA => hydrogen peroxide + trans-2,cis-5-tetradecadienoyl-CoA  (peroxisome)
   Genes: G8BP25_TETPH

63. delta3,delta2-enoyl-CoA isomerase (trans-2,cis-5-tetradecadienoyl-CoA), EC 5.3.3.8
   trans-2,cis-5-tetradecadienoyl-CoA => trans-3,cis-5-tetradecadienoyl-CoA  (peroxisome)
   Genes: G8BUF8_TETPH or G8BUG1_TETPH

64. acetyl-CoA C-acyltransferase (cis-dodec-3-enoyl-CoA), EC 2.3.1.16
   CoA + 3-oxo-cis-tetradec-5-enoyl-CoA => acetyl-CoA + cis-dodec-3-enoyl-CoA  (peroxisome)
   Genes: G8BT80_TETPH

65. delta3,delta2-enoyl-CoA isomerase (cis-dodec-3-enoyl-CoA), EC 5.3.3.8
   cis-dodec-3-enoyl-CoA => trans-dodec-2-enoyl-CoA  (peroxisome)
   Genes: G8BUF8_TETPH or G8BUG1_TETPH

66. delta3,delta2-enoyl-CoA isomerase (trans-dodec-3-enoyl-CoA), EC 5.3.3.8
   trans-dodec-3-enoyl-CoA => trans-dodec-2-enoyl-CoA  (peroxisome)
   Genes: G8BUF8_TETPH or G8BUG1_TETPH

67. delta3,delta2-enoyl-CoA isomerase (trans-tetradec-3-enoyl-CoA), EC 5.3.3.8
   trans-tetradec-3-enoyl-CoA => trans-tetradec-2-enoyl-CoA  (peroxisome)
   Genes: G8BUF8_TETPH or G8BUG1_TETPH

68. aldehyde dehydrogenase (2-methylbutanol, NAD) (arm)
   2-methylbutanal + H+ + NADH => pmet_r_0166  (cytoplasm)
   Genes: G8BUJ2_TETPH or G8BW83_TETPH or G8C0D3_TETPH

69. aldehyde dehydrogenase (2-methylbutanol, NAD) (No1)
   pmet_r_0166 + 8.0515e-06 prot_G8BUJ2 => 2-methylbutanol + NAD  (cytoplasm)
   Genes: G8BUJ2_TETPH

70. aldehyde dehydrogenase (2-methylbutanol, NAD) (No2)
   pmet_r_0166 + 8.0515e-06 prot_G8BW83 => 2-methylbutanol + NAD  (cytoplasm)
   Genes: G8BW83_TETPH

71. aldehyde dehydrogenase (2-methylbutanol, NAD) (No3)
   pmet_r_0166 + 8.0515e-06 prot_G8C0D3 => 2-methylbutanol + NAD  (cytoplasm)
   Genes: G8C0D3_TETPH

72. aldehyde dehydrogenase (2-phenylethanol, NAD) (arm)
   H+ + NADH + phenylacetaldehyde => pmet_r_0169  (cytoplasm)
   Genes: G8BUJ2_TETPH or G8BW83_TETPH or G8C0D3_TETPH

73. aldehyde dehydrogenase (2-phenylethanol, NAD) (No1)
   8.0515e-06 prot_G8BUJ2 + pmet_r_0169 => 2-phenylethanol + NAD  (cytoplasm)
   Genes: G8BUJ2_TETPH

74. aldehyde dehydrogenase (2-phenylethanol, NAD) (No2)
   8.0515e-06 prot_G8BW83 + pmet_r_0169 => 2-phenylethanol + NAD  (cytoplasm)
   Genes: G8BW83_TETPH

75. aldehyde dehydrogenase (2-phenylethanol, NAD) (No3)
   8.0515e-06 prot_G8C0D3 + pmet_r_0169 => 2-phenylethanol + NAD  (cytoplasm)
   Genes: G8C0D3_TETPH

76. aldehyde dehydrogenase (isoamyl alcohol, NAD) (arm)
   3-methylbutanal + H+ + NADH => pmet_r_0179  (cytoplasm)
   Genes: G8BUJ2_TETPH or G8BW83_TETPH or G8C0D3_TETPH

77. aldehyde dehydrogenase (isoamyl alcohol, NAD) (No1)
   8.0515e-06 prot_G8BUJ2 + pmet_r_0179 => isoamylol + NAD  (cytoplasm)
   Genes: G8BUJ2_TETPH

78. aldehyde dehydrogenase (isoamyl alcohol, NAD) (No2)
   8.0515e-06 prot_G8BW83 + pmet_r_0179 => isoamylol + NAD  (cytoplasm)
   Genes: G8BW83_TETPH

79. aldehyde dehydrogenase (isoamyl alcohol, NAD) (No3)
   8.0515e-06 prot_G8C0D3 + pmet_r_0179 => isoamylol + NAD  (cytoplasm)
   Genes: G8C0D3_TETPH

80. aldehyde dehydrogenase (isobutyl alcohol, NAD) (arm)
   H+ + isobutyraldehyde + NADH => pmet_r_0182  (cytoplasm)
   Genes: G8BUJ2_TETPH or G8BW83_TETPH or G8C0D3_TETPH

81. aldehyde dehydrogenase (isobutyl alcohol, NAD) (No1)
   8.0515e-06 prot_G8BUJ2 + pmet_r_0182 => isobutanol + NAD  (cytoplasm)
   Genes: G8BUJ2_TETPH

82. aldehyde dehydrogenase (isobutyl alcohol, NAD) (No2)
   8.0515e-06 prot_G8BW83 + pmet_r_0182 => isobutanol + NAD  (cytoplasm)
   Genes: G8BW83_TETPH

83. aldehyde dehydrogenase (isobutyl alcohol, NAD) (No3)
   8.0515e-06 prot_G8C0D3 + pmet_r_0182 => isobutanol + NAD  (cytoplasm)
   Genes: G8C0D3_TETPH

84. aldehyde dehydrogenase (tryptophol, NAD) (arm)
   H+ + indol-3-ylacetaldehyde + NADH => pmet_r_0186  (cytoplasm)
   Genes: G8BUJ2_TETPH or G8BW83_TETPH or G8C0D3_TETPH

85. aldehyde dehydrogenase (tryptophol, NAD) (No1)
   8.0515e-06 prot_G8BUJ2 + pmet_r_0186 => NAD + tryptophol  (cytoplasm)
   Genes: G8BUJ2_TETPH

86. aldehyde dehydrogenase (tryptophol, NAD) (No2)
   8.0515e-06 prot_G8BW83 + pmet_r_0186 => NAD + tryptophol  (cytoplasm)
   Genes: G8BW83_TETPH

87. aldehyde dehydrogenase (tryptophol, NAD) (No3)
   8.0515e-06 prot_G8C0D3 + pmet_r_0186 => NAD + tryptophol  (cytoplasm)
   Genes: G8C0D3_TETPH

88. formaldehyde dehydrogenase (No1)
   formaldehyde + glutathione + NAD + 3.1458e-06 prot_G8BUJ2 => H+ + NADH + S-formylglutathione  (cytoplasm)
   Genes: G8BUJ2_TETPH

89. acetyl-CoA C-acetyltransferase, EC 2.3.1.9
   2 acetyl-CoA => acetoacetyl-CoA + CoA  (cytoplasm)
   Genes: G8BRG0_TETPH

90. acetyl-CoA C-acetyltransferase (reversible), EC 2.3.1.9
   acetoacetyl-CoA + CoA => 2 acetyl-CoA  (cytoplasm)
   Genes: G8BRG0_TETPH

91. acetyl-CoA C-acetyltransferase, EC 2.3.1.9
   2 acetyl-CoA => acetoacetyl-CoA + CoA  (mitochondrion)
   Genes: G8BRG0_TETPH

92. acetyl-CoA C-acetyltransferase (reversible), EC 2.3.1.9
   acetoacetyl-CoA + CoA => 2 acetyl-CoA  (mitochondrion)
   Genes: G8BRG0_TETPH

93. alcohol dehydrogenase (ethanol to acetaldehyde), EC 1.1.1.1
   ethanol + NAD => acetaldehyde + H+ + NADH  (cytoplasm)
   Genes: G8BW83_TETPH or G8C0D3_TETPH

94. alcohol dehydrogenase, (acetaldehyde to ethanol), EC 1.1.1.1
   acetaldehyde + H+ + NADH => ethanol + NAD  (cytoplasm)
   Genes: G8BW83_TETPH or G8C0D3_TETPH

95. fatty-acid--CoA ligase (dodecanoate), ER membrane, EC 6.2.1.3
   CoA + ATP + laurate => lauroyl-CoA + AMP + diphosphate  (endoplasmic reticulum membrane)
   Genes: G8BXD9_TETPH or G8BVL8_TETPH

96. fatty-acid--CoA ligase (dodecanoate), ER membrane (reversible), EC 6.2.1.3
   lauroyl-CoA + AMP + diphosphate => CoA + ATP + laurate  (endoplasmic reticulum membrane)
   Genes: G8BXD9_TETPH or G8BVL8_TETPH

97. fatty-acid--CoA ligase (tetradecanoate), ER membrane, EC 6.2.1.3
   CoA + ATP + myristate => myristoyl-CoA + AMP + diphosphate  (endoplasmic reticulum membrane)
   Genes: G8BXD9_TETPH or G8BVL8_TETPH

98. fatty-acid--CoA ligase (tetradecanoate), ER membrane (reversible), EC 6.2.1.3
   myristoyl-CoA + AMP + diphosphate => CoA + ATP + myristate  (endoplasmic reticulum membrane)
   Genes: G8BXD9_TETPH or G8BVL8_TETPH

99. fatty-acid--CoA ligase (hexadecanoate), ER membrane, EC 6.2.1.3
   CoA + ATP + palmitate => palmitoyl-CoA + AMP + diphosphate  (endoplasmic reticulum membrane)
   Genes: G8BXD9_TETPH or G8BVL8_TETPH

100. fatty-acid--CoA ligase (hexadecanoate), ER membrane (reversible), EC 6.2.1.3
   palmitoyl-CoA + AMP + diphosphate => CoA + ATP + palmitate  (endoplasmic reticulum membrane)
   Genes: G8BXD9_TETPH or G8BVL8_TETPH

101. fatty-acid--CoA ligase (hexadecenoate), ER membrane, EC 6.2.1.3
   CoA + ATP + palmitoleate => palmitoleoyl-CoA(4-) + AMP + diphosphate  (endoplasmic reticulum membrane)
   Genes: G8BXD9_TETPH or G8BVL8_TETPH

102. fatty-acid--CoA ligase (hexadecenoate), ER membrane (reversible), EC 6.2.1.3
   palmitoleoyl-CoA(4-) + AMP + diphosphate => CoA + ATP + palmitoleate  (endoplasmic reticulum membrane)
   Genes: G8BXD9_TETPH or G8BVL8_TETPH

103. fatty-acid--CoA ligase (octadecanoate), ER membrane, EC 6.2.1.3
   CoA + ATP + stearate => stearoyl-CoA + AMP + diphosphate  (endoplasmic reticulum membrane)
   Genes: G8BXD9_TETPH or G8BVL8_TETPH

104. fatty-acid--CoA ligase (octadecanoate), ER membrane (reversible), EC 6.2.1.3
   stearoyl-CoA + AMP + diphosphate => CoA + ATP + stearate  (endoplasmic reticulum membrane)
   Genes: G8BXD9_TETPH or G8BVL8_TETPH

105. fatty-acid--CoA ligase (octadecenoate), ER membrane, EC 6.2.1.3
   CoA + ATP + oleate => oleoyl-CoA + AMP + diphosphate  (endoplasmic reticulum membrane)
   Genes: G8BXD9_TETPH or G8BVL8_TETPH

106. fatty-acid--CoA ligase (octadecenoate), ER membrane (reversible), EC 6.2.1.3
   oleoyl-CoA + AMP + diphosphate => CoA + ATP + oleate  (endoplasmic reticulum membrane)
   Genes: G8BXD9_TETPH or G8BVL8_TETPH

107. fatty-acid--CoA ligase (dodecanoate), lipid particle, EC 6.2.1.3
   CoA + ATP + laurate => diphosphate + AMP + lauroyl-CoA  (lipid particle)
   Genes: G8BXD9_TETPH or G8BVL8_TETPH

108. fatty-acid--CoA ligase (dodecanoate), lipid particle (reversible), EC 6.2.1.3
   diphosphate + AMP + lauroyl-CoA => CoA + ATP + laurate  (lipid particle)
   Genes: G8BXD9_TETPH or G8BVL8_TETPH

109. fatty-acid--CoA ligase (tetradecanoate), lipid particle, EC 6.2.1.3
   CoA + ATP + myristate => diphosphate + AMP + myristoyl-CoA  (lipid particle)
   Genes: G8BXD9_TETPH or G8BVL8_TETPH

110. fatty-acid--CoA ligase (tetradecanoate), lipid particle (reversible), EC 6.2.1.3
   diphosphate + AMP + myristoyl-CoA => CoA + ATP + myristate  (lipid particle)
   Genes: G8BXD9_TETPH or G8BVL8_TETPH

111. fatty-acid--CoA ligase (hexadecanoate), lipid particle, EC 6.2.1.3
   CoA + ATP + palmitate => diphosphate + AMP + palmitoyl-CoA  (lipid particle)
   Genes: G8BXD9_TETPH or G8BVL8_TETPH

112. fatty-acid--CoA ligase (hexadecanoate), lipid particle (reversible), EC 6.2.1.3
   diphosphate + AMP + palmitoyl-CoA => CoA + ATP + palmitate  (lipid particle)
   Genes: G8BXD9_TETPH or G8BVL8_TETPH

113. fatty-acid--CoA ligase (hexadecenoate), lipid particle, EC 6.2.1.3
   CoA + ATP + palmitoleate => diphosphate + AMP + palmitoleoyl-CoA(4-)  (lipid particle)
   Genes: G8BXD9_TETPH or G8BVL8_TETPH

114. fatty-acid--CoA ligase (hexadecenoate), lipid particle (reversible), EC 6.2.1.3
   diphosphate + AMP + palmitoleoyl-CoA(4-) => CoA + ATP + palmitoleate  (lipid particle)
   Genes: G8BXD9_TETPH or G8BVL8_TETPH

115. fatty-acid--CoA ligase (octadecanoate), lipid particle, EC 6.2.1.3
   CoA + ATP + stearate => diphosphate + AMP + stearoyl-CoA  (lipid particle)
   Genes: G8BXD9_TETPH or G8BVL8_TETPH

116. fatty-acid--CoA ligase (octadecanoate), lipid particle (reversible), EC 6.2.1.3
   diphosphate + AMP + stearoyl-CoA => CoA + ATP + stearate  (lipid particle)
   Genes: G8BXD9_TETPH or G8BVL8_TETPH

117. fatty-acid--CoA ligase (octadecenoate), lipid particle, EC 6.2.1.3
   CoA + ATP + oleate => diphosphate + AMP + oleoyl-CoA  (lipid particle)
   Genes: G8BXD9_TETPH or G8BVL8_TETPH

118. fatty-acid--CoA ligase (octadecenoate), lipid particle (reversible), EC 6.2.1.3
   diphosphate + AMP + oleoyl-CoA => CoA + ATP + oleate  (lipid particle)
   Genes: G8BXD9_TETPH or G8BVL8_TETPH

119. fatty-acid--CoA ligase (hexadecenoate), peroxisome, EC 6.2.1.3
   ATP + CoA + palmitoleate => AMP + diphosphate + palmitoleoyl-CoA(4-)  (peroxisome)
   Genes: G8BRD4_TETPH

120. acyl-CoA oxidase (palmitoleoyl-CoA), EC 1.3.3.6
   oxygen + palmitoleoyl-CoA(4-) => hydrogen peroxide + trans-2,cis-9-hexadecadienoyl-CoA  (peroxisome)
   Genes: G8BP25_TETPH

121. fatty-acid--CoA ligase (hexadecenoate), peroxisome (reversible), EC 6.2.1.3
   AMP + diphosphate + palmitoleoyl-CoA(4-) => ATP + CoA + palmitoleate  (peroxisome)
   Genes: G8BRD4_TETPH

122. fatty-acid--CoA ligase (octadecenoate), peroxisome, EC 6.2.1.3
   ATP + CoA + oleate => AMP + diphosphate + oleoyl-CoA  (peroxisome)
   Genes: G8BRD4_TETPH

123. acyl-CoA oxidase (oleoyl-CoA), EC 1.3.3.6
   oleoyl-CoA + oxygen => hydrogen peroxide + trans-2,cis-9-octadecadienoyl-CoA  (peroxisome)
   Genes: G8BP25_TETPH

124. fatty-acid--CoA ligase (octadecenoate), peroxisome (reversible), EC 6.2.1.3
   AMP + diphosphate + oleoyl-CoA => ATP + CoA + oleate  (peroxisome)
   Genes: G8BRD4_TETPH

125. fatty-acid--CoA ligase (arachidate), cell envelope, EC 6.2.1.3
   ATP + CoA + arachidate => AMP + diphosphate + icosanoyl-CoA  (cell envelope)
   Genes: G8BXD9_TETPH or G8BVL8_TETPH

126. fatty-acid--CoA ligase (arachidate), cell envelope (reversible), EC 6.2.1.3
   AMP + diphosphate + icosanoyl-CoA => ATP + CoA + arachidate  (cell envelope)
   Genes: G8BXD9_TETPH or G8BVL8_TETPH

127. fatty-acid--CoA ligase (behenate), cell envelope, EC 6.2.1.3
   ATP + CoA + behenate => AMP + diphosphate + docosanoyl-CoA  (cell envelope)
   Genes: G8BXD9_TETPH or G8BVL8_TETPH

128. fatty-acid--CoA ligase (behenate), cell envelope (reversible), EC 6.2.1.3
   AMP + diphosphate + docosanoyl-CoA => ATP + CoA + behenate  (cell envelope)
   Genes: G8BXD9_TETPH or G8BVL8_TETPH

129. fatty-acid--CoA ligase (lignoceric acid), cell envelope, EC 6.2.1.3
   ATP + CoA + lignoceric acid => AMP + diphosphate + tetracosanoyl-CoA  (cell envelope)
   Genes: G8BXD9_TETPH or G8BVL8_TETPH

130. fatty-acid--CoA ligase (lignoceric acid), cell envelope (reversible), EC 6.2.1.3
   AMP + diphosphate + tetracosanoyl-CoA => ATP + CoA + lignoceric acid  (cell envelope)
   Genes: G8BXD9_TETPH or G8BVL8_TETPH

131. fatty-acid--CoA ligase (cerotic acid), cell envelope, EC 6.2.1.3
   ATP + CoA + cerotic acid => AMP + diphosphate + hexacosanoyl-CoA  (cell envelope)
   Genes: G8BXD9_TETPH or G8BVL8_TETPH

132. fatty-acid--CoA ligase (cerotic acid), cell envelope (reversible), EC 6.2.1.3
   AMP + diphosphate + hexacosanoyl-CoA => ATP + CoA + cerotic acid  (cell envelope)
   Genes: G8BXD9_TETPH or G8BVL8_TETPH